A KEGG organism pathway
Organism: Olleya aquimaris (Prokaryotes > Bacteria > Bacteroidota > Olleya)
Derived from the reference map by orthology, which does not show that the pathway is active here.

Reaction sequence 1:
1) 3-Phospho-D-glycerate => 3-Phosphonooxypyruvate. 3-Phospho-D-glycerate + NAD+ <=> 3-Phosphonooxypyruvate + NADH + H+ (R01513, EC 1.1.1.95). Catalysed by D-3-phosphoglycerate dehydrogenase / 2-oxoglutarate reductase: DZC78_01620, DZC78_11840.
2) 3-Phosphonooxypyruvate => O-Phospho-L-serine. O-Phospho-L-serine + 2-Oxoglutarate <=> 3-Phosphonooxypyruvate + L-Glutamate (R04173, EC 2.6.1.52). Catalysed by phosphoserine aminotransferase: DZC78_01625.
3) O-Phospho-L-serine => L-Serine. O-Phospho-L-serine + H2O <=> L-Serine + Orthophosphate (R00582, EC 3.1.3.3). Catalysed by phosphoserine phosphatase: serB (DZC78_01010).

Reaction sequence 2 (genes listed for only part of it):
1) Formaldehyde => Glycerone. Reaction R01440. No gene is listed for this step.
2) Glycerone => Glycerone phosphate. Reaction R01011. No gene is listed for this step.
3) Glycerone phosphate <=> D-Fructose 1,6-bisphosphate. D-Fructose 1,6-bisphosphate <=> Glycerone phosphate + D-Glyceraldehyde 3-phosphate (R01068, EC 4.1.2.13). Catalysed by fructose-bisphosphate aldolase, class II: DZC78_12645.
4) D-Fructose 1,6-bisphosphate => D-Fructose 6-phosphate. D-Fructose 1,6-bisphosphate + H2O <=> D-Fructose 6-phosphate + Orthophosphate (R00762, EC 3.1.3.11). Catalysed by fructose-1,6-bisphosphatase I: DZC78_11795.

Further reactions:
- Glycine => L-Serine. 5,10-Methylenetetrahydrofolate + Glycine + H2O <=> Tetrahydrofolate + L-Serine (R00945, EC 2.1.2.1). Catalysed by glycine hydroxymethyltransferase: DZC78_00415.
- 2-Phospho-D-glycerate <=> Phosphoenolpyruvate. 2-Phospho-D-glycerate <=> Phosphoenolpyruvate + H2O (R00658, EC 4.2.1.11). Catalysed by enolase 1/2/3: DZC78_06790.
- Phosphoenolpyruvate => Oxaloacetate. Orthophosphate + Oxaloacetate <=> H2O + Phosphoenolpyruvate + CO2 (R00345, EC 4.1.1.31). Catalysed by phosphoenolpyruvate carboxylase: DZC78_12710.
- Oxaloacetate => (S)-Malate. (S)-Malate + NAD+ <=> Oxaloacetate + NADH + H+ (R00342, EC 1.1.1.37). Catalysed by malate dehydrogenase: DZC78_06655.
- Acetate <=> Acetyl-CoA. ATP + Acetate + CoA <=> AMP + Diphosphate + Acetyl-CoA (R00235, EC 6.2.1.1). Catalysed by acetyl-CoA synthetase: acs (DZC78_03590).
- (2R)-3-Sulfolactate => 3-Sulfopyruvate. (2R)-3-Sulfolactate + NAD+ <=> 3-Sulfopyruvate + NADH + H+ (R07136, EC 1.1.1.37). Catalysed by malate dehydrogenase: DZC78_06655.
- D-Fructose 6-phosphate => D-Fructose 1,6-bisphosphate. ATP + D-Fructose 6-phosphate <=> ADP + D-Fructose 1,6-bisphosphate (R00756, EC 2.7.1.11). Catalysed by 6-phosphofructokinase 1: pfkA (DZC78_00940).
- L-Serine => 5,10-Methylenetetrahydromethanopterin. L-Serine + 5,6,7,8-Tetrahydromethanopterin <=> 5,10-Methylenetetrahydromethanopterin + Glycine + H2O (R09099, EC 2.1.2.1). Catalysed by glycine hydroxymethyltransferase: DZC78_00415.
- 2-Phospho-D-glycerate <=> 3-Phospho-D-glycerate (R01518, EC 5.4.2.12). Catalysed by 2,3-bisphosphoglycerate-independent phosphoglycerate mutase: DZC78_07630.
- Pyruvate => Phosphoenolpyruvate. ATP + Pyruvate + H2O <=> AMP + Phosphoenolpyruvate + Orthophosphate (R00199, EC 2.7.9.2). Catalysed by pyruvate, water dikinase: DZC78_00360.

The pathway described above: Methane metabolism - Olleya aquimaris
KEGG pathway oaq00680
Class: Metabolism > Energy metabolism

Methane is metabolized principally by methanotrophs and methanogens in the global carbon cycle. Methanotrophs consume methane as the only source of carbon, while methanogens produce methane as a metabolic byproduct. Methylotrophs, which are microorganisms that can obtain energy for growth by oxidizing one-carbon compounds, such as methanol and methane, are situated between methanotrophs and methanogens. Methanogens can obtain energy for growth by converting a limited number of substrates to methane under anaerobic conditions. Three types of methanogenic pathways are known: CO2 to methane, methanol to methane, and acetate to methane. Methanogens use 2-mercaptoethanesulfonate (CoM; coenzyme M) as the terminal methyl carrier in methanogenesis and have four enzymes for CoM biosynthesis. Coenzyme B-Coenzyme M heterodisulfide reductase (Hdr), requiring for the final reaction steps of methanogenic pathway, is divided into two types: cytoplasmic HdrABC in most methanogens and membrane-bound HdrED in Methanosarcina species. In methanotrophs and methyltrophs methane is oxidized to form formaldehyde, which is at the diverging point for further oxidation to CO2 for energy source and assimilation for biosynthesis. There are three pathways that convert formaldehyde to C2 or C3 compounds: serine pathway, ribulose monophosphate pathway, and xylulose monophosphate pathway. The first two pathways are found in prokaryotes and the third is found in yeast. As a special case of methylotrophs, various amines can be used as carbon sources in trimethylamine metabolism.

Modules complete in this genome:
- Serine biosynthesis, glycerate-3P => serine (M00020)
